A KEGG organism pathway
Organism: Acinetobacter wanghuae (Prokaryotes > Bacteria > other Gammaproteobacteria > Acinetobacter)
Derived from the reference map by orthology, which does not show that the pathway is active here.

Reaction sequence 1
(1) Pyruvate + Thiamin diphosphate => 2-(alpha-Hydroxyethyl)thiamine diphosphate. Pyruvate + Thiamin diphosphate <=> 2-(alpha-Hydroxyethyl)thiamine diphosphate + CO2 (R00014, EC 1.2.4.1). Catalysed by pyruvate dehydrogenase E1 component: aceE (GFH30_00630).
(2) 2-(alpha-Hydroxyethyl)thiamine diphosphate + Enzyme N6-(lipoyl)lysine <=> [Dihydrolipoyllysine-residue acetyltransferase] S-acetyldihydrolipoyllysine + Thiamin diphosphate (R03270, EC 1.2.4.1). Catalysed by pyruvate dehydrogenase E1 component: aceE.
(3) [Dihydrolipoyllysine-residue acetyltransferase] S-acetyldihydrolipoyllysine => Acetyl-CoA + Enzyme N6-(dihydrolipoyl)lysine. Acetyl-CoA + Enzyme N6-(dihydrolipoyl)lysine <=> CoA + [Dihydrolipoyllysine-residue acetyltransferase] S-acetyldihydrolipoyllysine (R02569, EC 2.3.1.12). Catalysed by pyruvate dehydrogenase E2 component (dihydrolipoyllysine-residue acetyltransferase): GFH30_00635.
- Alternative to steps 1-3: Pyruvate => Acetyl-CoA. Pyruvate + CoA + NAD+ <=> Acetyl-CoA + CO2 + NADH + H+ (R00209, EC 1.2.1.104). Catalysed by pyruvate dehydrogenase E1 component: aceE; dihydrolipoyl dehydrogenase: lpdA (GFH30_03890), GFH30_10950; pyruvate dehydrogenase E2 component (dihydrolipoyllysine-residue acetyltransferase): GFH30_00635.
(4) Enzyme N6-(dihydrolipoyl)lysine <=> Enzyme N6-(lipoyl)lysine. Enzyme N6-(dihydrolipoyl)lysine + NAD+ <=> Enzyme N6-(lipoyl)lysine + NADH + H+ (R07618, EC 1.8.1.4). Catalysed by dihydrolipoyl dehydrogenase: lpdA, GFH30_10950.

Reaction sequence 2
(1) Octanoyl-[acp] => [Lipoyl-carrier protein E2]-N6-octanoyl-L-lysine. Octanoyl-[acp] + Lipoyl-carrier protein E2 <=> [Lipoyl-carrier protein E2]-N6-octanoyl-L-lysine + Acyl-carrier protein (R12427, EC 2.3.1.181). Catalysed by lipoyl(octanoyl) transferase: lipB (GFH30_09590).
(2) [Lipoyl-carrier protein E2]-N6-octanoyl-L-lysine => Enzyme N6-(dihydrolipoyl)lysine. [Lipoyl-carrier protein E2]-N6-octanoyl-L-lysine + [Fe-S] cluster scaffold protein carrying a [4Fe-4S]2+ cluster + 2 S-Adenosyl-L-methionine + 2 Reduced [2Fe-2S] ferredoxin + 8 H+ <=> Enzyme N6-(dihydrolipoyl)lysine + [Fe-S] cluster scaffold protein + 2 Hydrogen sulfide + 4 Fe2+ + 2 L-Methionine + 2 5'-Deoxyadenosine + 2 Oxidized [2Fe-2S] ferredoxin (R12423, EC 2.8.1.8). Catalysed by lipoyl synthase: lipA (GFH30_04605).
(3) From the substrate of step 1: Octanoyl-[acp] => [Glycine cleavage system H]-N6-octanoyl-L-lysine. Octanoyl-[acp] + Glycine cleavage system H <=> [Glycine cleavage system H]-N6-octanoyl-L-lysine + Acyl-carrier protein (R12428, EC 2.3.1.181). Catalysed by lipoyl(octanoyl) transferase: lipB.
(4) [Glycine cleavage system H]-N6-octanoyl-L-lysine => Dihydrolipoylprotein. [Glycine cleavage system H]-N6-octanoyl-L-lysine + [Fe-S] cluster scaffold protein carrying a [4Fe-4S]2+ cluster + 2 S-Adenosyl-L-methionine + 2 Reduced [2Fe-2S] ferredoxin + 8 H+ <=> Dihydrolipoylprotein + [Fe-S] cluster scaffold protein + 2 Hydrogen sulfide + 4 Fe2+ + 2 L-Methionine + 2 5'-Deoxyadenosine + 2 Oxidized [2Fe-2S] ferredoxin (R12424, EC 2.8.1.8). Catalysed by lipoyl synthase: lipA.

Further reactions
- Dihydrolipoylprotein <=> Lipoylprotein. Dihydrolipoylprotein + NAD+ <=> Lipoylprotein + NADH + H+ (R03815, EC 1.8.1.4). Catalysed by dihydrolipoyl dehydrogenase: lpdA, GFH30_10950.
- 2-Oxoglutarate + Thiamin diphosphate => 3-Carboxy-1-hydroxypropyl-ThPP. 2-Oxoglutarate + Thiamin diphosphate <=> 3-Carboxy-1-hydroxypropyl-ThPP + CO2 (R00621, EC 1.2.4.2). Catalysed by 2-oxoglutarate dehydrogenase E1 component: GFH30_03880.
- 3-Carboxy-1-hydroxypropyl-ThPP + Enzyme N6-(lipoyl)lysine <=> [Dihydrolipoyllysine-residue succinyltransferase] S-succinyldihydrolipoyllysine + Thiamin diphosphate (R03316, EC 1.2.4.2). Catalysed by 2-oxoglutarate dehydrogenase E1 component: GFH30_03880.
- [Dihydrolipoyllysine-residue succinyltransferase] S-glutaryldihydrolipoyllysine => Enzyme N6-(dihydrolipoyl)lysine + Glutaryl-CoA. Glutaryl-CoA + Enzyme N6-(dihydrolipoyl)lysine <=> CoA + [Dihydrolipoyllysine-residue succinyltransferase] S-glutaryldihydrolipoyllysine (R02571, EC 2.3.1.61). Catalysed by 2-oxoglutarate dehydrogenase E2 component (dihydrolipoamide succinyltransferase): odhB (GFH30_03885).
- [Dihydrolipoyllysine-residue succinyltransferase] S-succinyldihydrolipoyllysine => Succinyl-CoA + Enzyme N6-(dihydrolipoyl)lysine. Succinyl-CoA + Enzyme N6-(dihydrolipoyl)lysine <=> CoA + [Dihydrolipoyllysine-residue succinyltransferase] S-succinyldihydrolipoyllysine (R02570, EC 2.3.1.61). Catalysed by 2-oxoglutarate dehydrogenase E2 component (dihydrolipoamide succinyltransferase): odhB.

Other genes on the map
- gcvH (GFH30_06755): glycine cleavage system protein GcvH [K02437]

Name of this pathway: Lipoic acid metabolism - Acinetobacter wanghuae
KEGG pathway awg00785
Class: Metabolism > Metabolism of cofactors and vitamins

Modules complete in this genome
- Pyruvate oxidation, pyruvate => acetyl-CoA (M00307)
- Lipoic acid biosynthesis, plants and bacteria, octanoyl-ACP => dihydrolipoyl-E2/H (M00881)
